EMBL GEMs Marivita geojedonensis DPG 138: Glycine and Serine Metabolism
Organism: Marivita geojedonensis DPG 138
7 reactions and 9 genes.
The model file names no subsystems; reactions are grouped by the subsystem or pathway that their identifiers have in BiGG, VMH, KEGG or MetaCyc, so a group may be only a fragment of its pathway.

reaction | equation | compartment | EC | gene rule | PMID
GLYCK2: Glycerate kinase | ATP + (R)-Glycerate -> D-Glycerate 2-phosphate + ADP + H+ | cytosol | 2.7.1.31 | WP_085641446.1 | -
PGCD: Phosphoglycerate dehydrogenase | 3-Phospho-D-glycerate + NAD+ -> 3-Phosphohydroxypyruvate + H+ + NADH | cytosol | 1.1.1.95 | WP_085635038.1 | -
PSERT: Phosphoserine transaminase | 3-Phosphohydroxypyruvate + L-Glutamate -> 2-Oxoglutarate + O-Phospho-L-serine | cytosol | 2.6.1.52 | WP_085635039.1 or WP_085635109.1 | -
PSP_L: Phosphoserine phosphatase (L-serine) | H2O + O-Phospho-L-serine -> Phosphate + L-Serine | cytosol | 3.1.3.3 | WP_085635040.1 | -
GHMT2r: Glycine hydroxymethyltransferase, reversible | L-Serine + 5,6,7,8-Tetrahydrofolate <-> Glycine + H2O + 5,10-Methylenetetrahydrofolate | cytosol | 2.1.2.1 | WP_085640438.1 | -
GLYAT: Glycine C-acetyltransferase | Acetyl-CoA + Glycine <-> L-2-Amino-3-oxobutanoate + CoA | cytosol | 2.3.1.37 | - | -
SERD_L: L-serine deaminase | L-Serine -> Ammonium + Pyruvate | cytosol | 4.3.1.19 | WP_085634976.1 or WP_085636262.1 or WP_085636343.1 | -